Organism: Trochodendron aralioides
Source: MapMan bin assignment (PLAZA 5.0)

Genes assigned to this bin (2):
- TAR362G0609
- TAR633G2454

MapMan bin: DNA damage response > DNA damage sensing and signalling > DNA damage checkpoint activation > 9-1-1 DNA damage sensor complex > component RAD9
Identifier: 14.1.3.2.1
Parent bin: DNA damage response > DNA damage sensing and signalling > DNA damage checkpoint activation > 9-1-1 DNA damage sensor complex
